Degradation of flavonoids - Paenibacillus tundrae
KEGG pathway ptun00946
Organism: Paenibacillus tundrae (Prokaryotes > Bacteria > Bacilli > Paenibacillus)
Genes are placed on KEGG's reference pathway by orthology. The organism may not use every step.
Only part of this genome's gene assignments is listed here.
Class: Metabolism > Biosynthesis of other secondary metabolites

Reactions
  Daidzin => Daidzein. Daidzin + H2O <=> Daidzein + beta-D-Glucose (R13051, EC 3.2.1.21). Catalysed by beta-glucosidase: bglX (V6W81_16220); beta-glucosidase: V6W81_03050.
  Genistin => Genistein. Genistin + H2O <=> Genistein + beta-D-Glucose (R13052, EC 3.2.1.21). Catalysed by beta-glucosidase: bglX; beta-glucosidase: V6W81_03050.
  Isoquercitrin => Quercetin. Isoquercitrin + H2O <=> Quercetin + beta-D-Glucose (R13065, EC 3.2.1.21). Catalysed by beta-glucosidase: bglX; beta-glucosidase: V6W81_03050.
  Naringenin 7-O-beta-D-glucoside => Naringenin. Naringenin 7-O-beta-D-glucoside + H2O <=> Naringenin + beta-D-Glucose (R13081, EC 3.2.1.21). Catalysed by beta-glucosidase: bglX; beta-glucosidase: V6W81_03050.
